Clusters of the STRING functional association network
Organism: Chlamydomonas reinhardtii
Each line gives the genes, then the name.

CHLRE_18g749047v5, CHLRE_17g699300v5, CHLRE_17g708850v5, CHLRE_17g708500v5, CHLRE_16g651350v5, CHLRE_16g659000v5, CHLRE_14g630907v5, CHLRE_13g578850v5, MOT27, CHLRE_12g510100v5, CHLRE_12g509150v5, TIM50, APG10, CHLRE_10g425750v5, CHLRE_10g466526v5, CHLRE_09g403550v5, CHLRE_09g391500v5, CHLRE_09g391245v5, CHLRE_09g408950v5, CHLRE_08g362350v5, CHLRE_06g272000v5, CHLRE_06g290500v5, CHLRE_05g242750v5, CHLRE_05g242856v5, CHLRE_05g242100v5, CHLRE_04g229250v5, CHLRE_03g165215v5, CHLRE_03g190250v5, CHLRE_03g195550v5, CHLRE_02g143850v5, CHLRE_01g020264v5, CHLRE_01g035500v5, PIG8, A8I0Q7_CHLRE, A8I1T0_CHLRE, APG3, A8IPT6_CHLRE, APG8, A8JCL2_CHLRE, APG12 -> Autophagy, and Intestinal absorption
CHLRE_16g651350v5, CHLRE_16g659000v5, CHLRE_14g630907v5, CHLRE_13g578850v5, MOT27, CHLRE_12g510100v5, CHLRE_12g509150v5, APG10, CHLRE_10g425750v5, CHLRE_09g391500v5, CHLRE_09g391245v5, CHLRE_09g408950v5, CHLRE_06g272000v5, CHLRE_06g290500v5, CHLRE_05g242750v5, CHLRE_05g242856v5, CHLRE_05g242100v5, CHLRE_03g165215v5, CHLRE_03g190250v5, CHLRE_01g020264v5, CHLRE_01g035500v5, PIG8, A8I0Q7_CHLRE, APG3, A8IPT6_CHLRE, APG8, A8JCL2_CHLRE, APG12 -> Autophagy
CHLRE_14g630907v5, CHLRE_13g578850v5, CHLRE_12g510100v5, CHLRE_12g509150v5, APG10, CHLRE_10g425750v5, CHLRE_09g391500v5, CHLRE_09g391245v5, CHLRE_09g408950v5, CHLRE_06g290500v5, CHLRE_05g242750v5, CHLRE_05g242856v5, CHLRE_05g242100v5, CHLRE_03g165215v5, CHLRE_03g190250v5, CHLRE_01g020264v5, CHLRE_01g035500v5, A8I0Q7_CHLRE, APG3, A8IPT6_CHLRE, APG8, APG12 -> Autophagy
CHLRE_14g630907v5, CHLRE_13g578850v5, CHLRE_12g510100v5, APG10, CHLRE_10g425750v5, CHLRE_09g391500v5, CHLRE_09g408950v5, CHLRE_06g290500v5, CHLRE_05g242750v5, CHLRE_05g242100v5, CHLRE_03g165215v5, CHLRE_01g020264v5, CHLRE_01g035500v5, A8I0Q7_CHLRE, APG3, APG8, APG12 -> Mixed, incl. Autophagy of nucleus, and Phosphatidylinositol 3-kinase complex, class III, type I
CHLRE_14g630907v5, CHLRE_13g578850v5, CHLRE_06g290500v5, CHLRE_05g242100v5, CHLRE_03g165215v5, CHLRE_01g020264v5, CHLRE_01g035500v5, A8I0Q7_CHLRE, APG3, APG8, APG12 -> Autophagy, and Phosphatidylinositol 3-kinase complex, class III, type I
CHLRE_14g630907v5, CHLRE_03g165215v5, A8I0Q7_CHLRE, APG3, APG8, APG12 -> Autophagy, and Aging
UVS9, CHLRE_17g718050v5, CHLRE_17g725100v5, CHLRE_16g653000v5, CHLRE_16g670550v5, CHLRE_16g673393v5, CHLRE_15g634701v5, CHLRE_13g564350v5, CHLRE_13g566900v5, CHLRE_13g603950v5, CHLRE_12g528200v5, CHLRE_12g556911v5, CHLRE_12g555050v5, CHLRE_11g467632v5, CHLRE_10g442850v5, CHLRE_07g351500v5, CHLRE_06g278151v5, CHLRE_06g278177v5, CHLRE_06g278174v5, CHLRE_06g311400v5, CHLRE_05g241638v5, CHLRE_04g219750v5, CHLRE_03g158464v5, CHLRE_03g184651v5, CHLRE_03g189850v5, CHLRE_03g192550v5, CHLRE_03g193800v5, CHLRE_03g196651v5, CHLRE_03g208833v5, CHLRE_02g080850v5, RECA, CYN1a|CYN1b, RPA70B, DMC1, CrSAS-6, Q6Q241_CHLRE, RAD51C -> HDR through Homologous Recombination (HRR), and Sensing of DNA Double Strand Breaks
CHLRE_17g718050v5, CHLRE_17g725100v5, CHLRE_16g653000v5, CHLRE_16g670550v5, CHLRE_16g673393v5, CHLRE_15g634701v5, CHLRE_13g564350v5, CHLRE_13g566900v5, CHLRE_12g528200v5, CHLRE_12g556911v5, CHLRE_11g467632v5, CHLRE_06g278151v5, CHLRE_06g278177v5, CHLRE_06g278174v5, CHLRE_03g158464v5, CHLRE_03g184651v5, CHLRE_03g189850v5, CHLRE_03g192550v5, CHLRE_03g208833v5, CHLRE_02g080850v5, RECA, CYN1a|CYN1b, RPA70B, DMC1, CrSAS-6, Q6Q241_CHLRE, RAD51C -> Homologous DNA Pairing and Strand Exchange, and Sensing of DNA Double Strand Breaks
CHLRE_17g699300v5, CHLRE_17g708850v5, CHLRE_17g708500v5, TIM50, CHLRE_10g466526v5, CHLRE_09g403550v5, CHLRE_08g362350v5, CHLRE_03g195550v5, CHLRE_02g143850v5, A8I1T0_CHLRE -> Atg1/ULK1 kinase complex, and Intestinal absorption
CHLRE_17g708850v5, CHLRE_17g708500v5, TIM50, CHLRE_03g195550v5, CHLRE_02g143850v5 -> Atg1/ULK1 kinase complex, and Protein-membrane adaptor activity
CHLRE_17g725100v5, CHLRE_16g653000v5, CHLRE_16g670550v5, CHLRE_15g634701v5, CHLRE_13g564350v5, CHLRE_12g528200v5, CHLRE_12g556911v5, CHLRE_11g467632v5, CHLRE_06g278177v5, CHLRE_03g158464v5, CHLRE_03g189850v5, CHLRE_03g192550v5, CHLRE_03g208833v5, CHLRE_02g080850v5, RPA70B, CrSAS-6 -> Sensing of DNA Double Strand Breaks, and HDR through Single Strand Annealing (SSA)
CHLRE_16g688863v5, CHLRE_14g616151v5, CHLRE_07g354650v5, CHLRE_05g241633v5, CHLRE_01g026400v5, A8IYH0_CHLRE -> Regulation of apoptotic process, and Vesicle transport protein SFT2
CHLRE_16g670550v5, CHLRE_12g528200v5, CHLRE_12g556911v5, CHLRE_06g278177v5, CHLRE_03g189850v5, CHLRE_03g192550v5 -> Mre11 complex, and Lagging strand elongation
CHLRE_17g696850v5, CHLRE_17g723850v5, FAP226, CHLRE_17g734789v5, VPS2B, SCC3, CHLRE_16g650151v5, CHLRE_16g676200v5, CHLRE_16g675413v5, CHLRE_14g615900v5, CHLRE_13g577950v5, VPS20, CHLRE_12g506850v5, CHLRE_12g523100v5, CHLRE_11g467610v5, CHLRE_10g419100v5, CHLRE_10g435400v5, CHLRE_10g439600v5, CHLRE_10g448850v5, CHLRE_09g393580v5, CHLRE_08g384200v5, CHLRE_07g324400v5, MOT13, CHLRE_07g351050v5, CHLRE_06g282300v5, SNF7, CHLRE_06g308950v5, CHLRE_06g311000v5, CHLRE_05g241202v5, CHLRE_04g217930v5, VPS2A, CHLRE_03g144544v5, CHLRE_03g145227v5, CHLRE_03g154700v5, CHLRE_03g155150v5, CHLRE_03g159750v5, CHLRE_03g162450v5, CHLRE_03g173400v5, CHLRE_03g176930v5, CHLRE_02g110350v5, MOT15, CHLRE_01g004350v5, CHLRE_01g007737v5, CHLRE_01g027900v5, PLA2, A8I338_CHLRE, VPS4, A8IDS5_CHLRE, A8IFY7_CHLRE, A8IHM8_CHLRE, VPS22, VPS46, A8IXR0_CHLRE, VPS28, VPS37, LSD1, A8J7X6_CHLRE, A8JAH1_CHLRE, A8JFZ2_CHLRE, des6 -> Mixed, incl. Endosomal Sorting Complex Required For Transport (ESCRT), and Calcium-dependent cysteine-type endopeptidase activity
FAP226, VPS2B, SCC3, CHLRE_16g675413v5, CHLRE_13g577950v5, VPS20, CHLRE_12g506850v5, CHLRE_10g419100v5, CHLRE_10g435400v5, CHLRE_10g448850v5, CHLRE_09g393580v5, CHLRE_07g324400v5, MOT13, CHLRE_07g351050v5, CHLRE_06g282300v5, SNF7, CHLRE_05g241202v5, VPS2A, CHLRE_03g144544v5, CHLRE_03g145227v5, CHLRE_03g154700v5, CHLRE_03g159750v5, CHLRE_02g110350v5, MOT15, CHLRE_01g004350v5, PLA2, A8I338_CHLRE, VPS4, A8IHM8_CHLRE, VPS22, VPS46, A8IXR0_CHLRE, VPS28, VPS37, LSD1, A8J7X6_CHLRE, A8JFZ2_CHLRE, des6 -> Mixed, incl. Endosomal Sorting Complex Required For Transport (ESCRT), and Calcium-dependent cysteine-type endopeptidase activity
VPS2B, CHLRE_16g675413v5, CHLRE_13g577950v5, VPS20, CHLRE_10g419100v5, CHLRE_10g435400v5, CHLRE_09g393580v5, CHLRE_07g324400v5, CHLRE_07g351050v5, CHLRE_06g282300v5, SNF7, VPS2A, CHLRE_03g144544v5, CHLRE_03g145227v5, CHLRE_03g154700v5, CHLRE_03g159750v5, CHLRE_01g004350v5, PLA2, VPS4, A8IHM8_CHLRE, VPS22, VPS46, VPS28, VPS37, LSD1, A8J7X6_CHLRE, A8JFZ2_CHLRE, des6 -> Endosomal Sorting Complex Required For Transport (ESCRT), and BRO1-like domain
VPS2B, CHLRE_16g675413v5, CHLRE_13g577950v5, VPS20, CHLRE_10g419100v5, CHLRE_10g435400v5, CHLRE_09g393580v5, CHLRE_07g324400v5, CHLRE_07g351050v5, CHLRE_06g282300v5, SNF7, VPS2A, CHLRE_03g144544v5, CHLRE_03g145227v5, CHLRE_03g159750v5, VPS4, VPS22, VPS46, VPS28, VPS37, LSD1, A8J7X6_CHLRE -> Endosomal Sorting Complex Required For Transport (ESCRT), and BRO1-like domain
VPS2B, CHLRE_13g577950v5, VPS20, CHLRE_10g435400v5, CHLRE_07g324400v5, CHLRE_07g351050v5, CHLRE_06g282300v5, SNF7, VPS2A, CHLRE_03g145227v5, CHLRE_03g159750v5, VPS4, VPS22, VPS46, VPS28, VPS37, LSD1 -> Endosomal Sorting Complex Required For Transport (ESCRT)
VPS20, CHLRE_07g324400v5, CHLRE_07g351050v5, CHLRE_03g159750v5, VPS22, VPS28, VPS37 -> ESCRT complex
CHLRE_13g577950v5, CHLRE_10g435400v5, CHLRE_06g282300v5, CHLRE_03g145227v5, VPS4 -> Endosomal Sorting Complex Required For Transport (ESCRT)
FAP226, SCC3, CHLRE_12g506850v5, CHLRE_10g448850v5, MOT13, CHLRE_05g241202v5, CHLRE_02g110350v5, MOT15, A8I338_CHLRE, A8IXR0_CHLRE -> Calcium-dependent cysteine-type endopeptidase activity, and CW-type Zinc Finger
SCC3, CHLRE_12g506850v5, CHLRE_10g448850v5, A8I338_CHLRE, A8IXR0_CHLRE -> Calcium-dependent cysteine-type endopeptidase activity, and EF-hand, calcium binding motif
CHLRE_17g696850v5, CHLRE_17g723850v5, CHLRE_17g734789v5, CHLRE_16g650151v5, CHLRE_16g676200v5, CHLRE_14g615900v5, CHLRE_12g523100v5, CHLRE_11g467610v5, CHLRE_10g439600v5, CHLRE_08g384200v5, CHLRE_06g308950v5, CHLRE_06g311000v5, CHLRE_04g217930v5, CHLRE_03g155150v5, CHLRE_03g173400v5, CHLRE_03g176930v5, CHLRE_01g007737v5, CHLRE_01g027900v5, A8IDS5_CHLRE, A8IFY7_CHLRE, A8JAH1_CHLRE -> Mixed, incl. GB1/RHD3-type guanine nucleotide-binding (G) domain, and TB2/DP1, HVA22 family
CHLRE_17g696850v5, CHLRE_17g734789v5, CHLRE_16g676200v5, CHLRE_14g615900v5, CHLRE_10g439600v5, CHLRE_08g384200v5, CHLRE_06g308950v5, CHLRE_06g311000v5, CHLRE_03g155150v5, CHLRE_03g173400v5, CHLRE_03g176930v5, CHLRE_01g007737v5, CHLRE_01g027900v5, A8IDS5_CHLRE, A8IFY7_CHLRE, A8JAH1_CHLRE -> Mixed, incl. TB2/DP1, HVA22 family, and GB1/RHD3-type guanine nucleotide-binding (G) domain
CHLRE_17g696850v5, CHLRE_14g615900v5, CHLRE_10g439600v5, CHLRE_06g308950v5, CHLRE_06g311000v5, CHLRE_03g155150v5, CHLRE_01g007737v5, CHLRE_01g027900v5, A8IDS5_CHLRE, A8IFY7_CHLRE -> BT1 family, and TB2/DP1, HVA22 family
CHLRE_17g696850v5, CHLRE_14g615900v5, CHLRE_10g439600v5, CHLRE_01g007737v5, A8IFY7_CHLRE -> BT1 family, and Endoplasmic reticulum membrane organization
CHLRE_17g723850v5, CHLRE_16g650151v5, CHLRE_12g523100v5, CHLRE_11g467610v5, CHLRE_04g217930v5 -> Mixed, incl. Magnesium transporter NIPA, and Lipid droplet organization
CHLRE_13g582250v5, CHLRE_12g545300v5, CHLRE_12g545150v5, CHLRE_08g375150v5, CHLRE_07g336250v5, FAP123 -> Tepsin, ENTH/VHS domain, and Mannosyl-glycoprotein endo-beta-N-acetylglucosaminidase activity
CHLRE_17g698266v5, CHLRE_17g722700v5, CHLRE_16g648900v5, CHLRE_16g664750v5, CHLRE_14g609030v5, SelT, SelK1, CHLRE_12g521600v5, CHLRE_12g547750v5, SelW1, CHLRE_11g467574v5, CHLRE_11g467717v5, CHLRE_10g449800v5, CHLRE_09g402650v5, CHLRE_09g393800v5, CHLRE_09g387801v5, CHLRE_08g382515v5, CHLRE_07g326400v5, SELM2, CHLRE_06g259300v5, SelU, CHLRE_06g296000v5, CHLRE_03g144867v5, CHLRE_03g146227v5, CHLRE_02g108250v5, SelH, CHLRE_01g007150v5, PRA1, A8HMD5_CHLRE, A8HQD2_CHLRE, A8HZP7_CHLRE, A8INW7_CHLRE, A8IPU0_CHLRE, A8IS54_CHLRE, A8IZB3_CHLRE, A8JFV4_CHLRE, GBP1, SSA13 -> Mixed, incl. CTLH/CRA C-terminal to LisH motif domain, and Translational readthrough
CHLRE_17g698266v5, CHLRE_16g648900v5, CHLRE_14g609030v5, SelT, SelK1, CHLRE_12g521600v5, CHLRE_12g547750v5, SelW1, CHLRE_11g467717v5, CHLRE_10g449800v5, CHLRE_09g393800v5, SELM2, CHLRE_06g259300v5, SelU, CHLRE_06g296000v5, CHLRE_02g108250v5, SelH, A8HMD5_CHLRE, SSA13 -> Mixed, incl. Translational readthrough, and Sep15/SelM redox domain
SelT, SelK1, CHLRE_12g547750v5, SelW1, CHLRE_10g449800v5, SELM2, CHLRE_06g259300v5, SelU, CHLRE_06g296000v5, CHLRE_02g108250v5, SelH, A8HMD5_CHLRE, SSA13 -> Mixed, incl. Translational readthrough, and Sep15/SelM redox domain
SelT, SelK1, SelW1, SELM2, CHLRE_06g259300v5, SelU, SelH -> Mixed, incl. Rdx family, and Sep15/SelM redox domain
CHLRE_17g698266v5, CHLRE_16g648900v5, CHLRE_14g609030v5, CHLRE_11g467717v5, CHLRE_09g393800v5 -> Nit1/2, carbon-nitrogen hydrolase domain, and Protein adenylyltransferase SelO
CHLRE_17g725100v5, CHLRE_16g653000v5, CHLRE_03g208833v5, RPA70B, CrSAS-6 -> Mixed, incl. Replication fork reversal, and DNA topoisomerase, type IA
CHLRE_17g722700v5, CHLRE_16g664750v5, CHLRE_11g467574v5, CHLRE_09g402650v5, CHLRE_09g387801v5, CHLRE_08g382515v5, CHLRE_07g326400v5, CHLRE_03g144867v5, CHLRE_01g007150v5, PRA1, A8HQD2_CHLRE, A8INW7_CHLRE, A8IPU0_CHLRE, A8IS54_CHLRE, A8IZB3_CHLRE, A8JFV4_CHLRE, GBP1 -> Mixed, incl. CTLH/CRA C-terminal to LisH motif domain, and Yip1 domain
CHLRE_16g664750v5, CHLRE_11g467574v5, CHLRE_09g387801v5, CHLRE_08g382515v5, CHLRE_03g144867v5, A8HQD2_CHLRE -> CTLH, C-terminal LisH motif
CHLRE_17g722700v5, CHLRE_09g402650v5, CHLRE_07g326400v5, A8INW7_CHLRE, A8IPU0_CHLRE, A8IS54_CHLRE -> Mixed, incl. Yip1 domain, and Protein Yip1/4-like
HMA1, CHLRE_15g639550v5, CHLRE_14g610450v5, CHLRE_14g615600v5, CHLRE_14g629300v5, ZRT3, CHLRE_13g576050v5, CHLRE_12g499950v5, IRT2, CHLRE_12g530400v5, LCI6, CTP2, CTR2, CHLRE_09g397803v5, AOF1, CHLRE_09g392060v5, CHLRE_07g333850v5, CHLRE_06g281900v5, CHLRE_06g289150v5, CHLRE_05g233305v5, CHLRE_05g236039v5, CGLD27, PHC5, FAP79, CHLRE_04g219200v5, RBL2, CHLRE_03g145027v5, CHLRE_03g145067v5, CHLRE_03g160550v5, MTP3, CHLRE_03g163200v5, AOX2, CHLRE_03g189550v5, PHC21, CHLRE_02g106250v5, CHLRE_01g066187v5, FRE1, COX19, CTR3, VSP3, FEA2, PHC4, MTP1, GAS28, GAS30, COX23, PCY1, COPT1, FDX6, FDX5, CTR1, CRR1, Amt1;7b, Nramp, FTR1, Fer1, Atx1, h43 -> Mixed, incl. Transition metal ion transport, and Lipase-like
HMA1, CHLRE_15g639550v5, CHLRE_14g610450v5, CHLRE_14g629300v5, ZRT3, CHLRE_13g576050v5, IRT2, CHLRE_12g530400v5, LCI6, CTP2, CTR2, CHLRE_09g397803v5, AOF1, CHLRE_09g392060v5, CHLRE_06g281900v5, CHLRE_06g289150v5, CHLRE_05g233305v5, CGLD27, PHC5, FAP79, CHLRE_03g145027v5, CHLRE_03g145067v5, CHLRE_03g160550v5, MTP3, AOX2, CHLRE_03g189550v5, PHC21, CHLRE_02g106250v5, CHLRE_01g066187v5, FRE1, COX19, CTR3, VSP3, FEA2, PHC4, MTP1, GAS28, GAS30, COX23, PCY1, COPT1, FDX6, FDX5, CTR1, CRR1, Nramp, FTR1, Fer1, Atx1, h43 -> Mixed, incl. Transition metal ion transport, and High-CO2 inducible periplasmic protein
HMA1, ZRT3, IRT2, LCI6, CTP2, CTR2, AOF1, CGLD27, PHC5, FAP79, AOX2, PHC21, FRE1, COX19, CTR3, VSP3, FEA2, PHC4, MTP1, GAS28, GAS30, COX23, PCY1, COPT1, FDX6, FDX5, CTR1, CRR1, Nramp, FTR1, Fer1, Atx1, h43 -> Mixed, incl. Copper ion homeostasis, and Transition metal ion transport
